Acetyl-CoA biosynthesis in Corynebacterium tuberculostearicum

Class: Metabolic intermediate biosynthesis. Proteins placed by automatic annotation (unreviewed entries).

Sub-pathway: acetyl-CoA from acetate
Step 1 of 2: acetate kinase (EC 2.7.2.1). Genes: ackA (JDP02_11240, A0A8I1I065)
  acetate + ATP = acetyl phosphate + ADP [RHEA:11352]
